One subsystem of Ppolonicum (Penicillium-GEMs), a genome-scale metabolic model of Penicillium polonicum: 3 reactions and 5 genes.
The model file names no subsystems; reactions are grouped by the subsystem or pathway that their identifiers have in BiGG, VMH, KEGG or MetaCyc, so a group may be only a fragment of its pathway.

1. no name ENZRXN-16840
   carboxyphosphonoenolpyruvate => carboxyphosphinopyruvate  (CCO-CYTOSOL)
   Genes: PENSP4T00000001562

2. no name ENZRXN-16841
   carboxyphosphinopyruvate + H+ => phosphinopyruvate + CO2  (CCO-CYTOSOL)
   Genes: PENSP4T00000001562

3. no name ENZRXN-24351
   N-acetyldemethylphosphinothricinyl-L-alanyl-[PhsB non-ribosomal peptide synthase] + a PhsC non-ribosomal peptide synthase + L-alanine + ATP => a PhsB non-ribosomal peptide synthase + AMP + H+ + N-acetyldemethylphosphinothricinyl-L-alanyl-L-alanyl-[PhsC non-ribosomal peptide synthase] + diphosphate  (CCO-CYTOSOL)
   Genes: PENSP4T00000004583 or PENSP4T00000005498 or PENSP4T00000008004 or PENSP4T00000010609

Genes: PENSP4T00000001562, PENSP4T00000004583, PENSP4T00000005498, PENSP4T00000008004, PENSP4T00000010609

Subsystem: phosphinothricin tripeptide biosynthesis